# Phosphonate and phosphinate metabolism - Labilibaculum antarcticum
KEGG pathway mbas00440
Organism: Labilibaculum antarcticum (Prokaryotes > Bacteria > Bacteroidota > Labilibaculum)
Genes are placed on KEGG's reference pathway by orthology. The organism may not use every step.
Class: Metabolism > Metabolism of other amino acids

Natural products containing carbon-phosphorous bonds, so-called C-P compounds, are derivatives of phosphonate and phosphinate with substitution of alkyl group for hydrogen of phosphorus-hydrogen bonds. C-P compounds have been found in many organisms, but only protists and bacteria, mostly Actinobacteria, have biosynthetic capacity. A common reaction in the biosynthetic pathway is C-P bond forming reaction from phosphoenolpyruvate (PEP) to phosphonopyruvate (PnPy) catalyzed by PEP phosphomutase. 2-Aminoethylphosphonate (AEP) is the most abundant C-P compound in the natural world. AEP derivatives include phosphonoprotein, phosphonoglycan, and phosphonolipid. Other known C-P compounds are bioactive substances used in medicine (antibiotics) and agriculture (herbicide) such as fosfomycin, FR-33289, rhizocticin, and bialaphos.

## Reactions
  alpha-D-Ribose 1,2-cyclic phosphate 5-phosphate => D-Ribose 1,5-bisphosphate. alpha-D-Ribose 1,2-cyclic phosphate 5-phosphate + H2O <=> D-Ribose 1,5-bisphosphate (R10205, EC 3.1.4.55). Catalysed by phosphoribosyl 1,2-cyclic phosphate phosphodiesterase: ALGA_2810.
